Enzyme classification > EC_1 oxidoreductases > EC_1.4 oxidoreductase acting on CH-NH2 group of donor
Medicago truncatula, MapMan bin assignment (PLAZA 5.0)

Identifier: 50.1.4
Parent bin: Enzyme classification > EC_1 oxidoreductases

Genes assigned to this bin (4):
Medtr3g077080, Medtr3g100890, Medtr5g033170, Medtr8g069505
